Proline biosynthesis in Enterococcus faecalis V583

Genome GCF_000007785.1 (Bacilli); 4 of 4 orthologous groups present.

- ProB, Glutamate 5-kinase (COG0263; EC 2.7.2.11): EF_RS00170 (WP_002389550.1, 271 aa)
- ProA, Gamma-glutamyl phosphate reductase (COG0014; EC 1.2.1.41): EF_RS00165 (WP_002385467.1, 417 aa)
- ProC, Pyrroline-5-carboxylate reductase (COG0345; EC 1.5.1.2): EF_RS04565 (WP_002363318.1, 271 aa), EF_RS11515 (WP_002387085.1, 260 aa)
- OCDMu, Ornithine cyclodeaminase (COG2423; EC 4.3.1.12): EF_RS00530 (WP_002387478.1, 321 aa), EF_RS02985 (WP_002358614.1, 326 aa)
